L-valine biosynthesis in Henriciella algicola

Class: Amino-acid biosynthesis. Proteins placed by automatic annotation (unreviewed entries).

Sub-pathway: L-valine from pyruvate
Step 1 of 4: acetolactate synthase (EC 2.2.1.6). Genes: D1222_03000 (A0A399RJ05), D1222_03005 (A0A399RMY3)
  2 pyruvate + H(+) = (2S)-2-acetolactate + CO2 [RHEA:25249]
Step 2 of 4: ketol-acid reductoisomerase (NADP(+)) (EC 1.1.1.86); ketol-acid reductoisomerase [NAD(P)(+)] (EC 1.1.1.383). Genes: ilvC (D1222_02995, A0A399RMN2)
  (2R)-2,3-dihydroxy-3-methylbutanoate + NADP(+) = (2S)-2-acetolactate + NADPH + H(+) [RHEA:22068]
  (2R,3R)-2,3-dihydroxy-3-methylpentanoate + NADP(+) = (S)-2-ethyl-2-hydroxy-3-oxobutanoate + NADPH + H(+) [RHEA:13493]
Step 3 of 4: dihydroxy-acid dehydratase (EC 4.2.1.9). Genes: ilvD (D1222_12085, A0A399REZ3)
  (2R,3R)-2,3-dihydroxy-3-methylpentanoate = (S)-3-methyl-2-oxopentanoate + H2O [RHEA:27694]
  (2R)-2,3-dihydroxy-3-methylbutanoate = 3-methyl-2-oxobutanoate + H2O [RHEA:24809]
Step 4 of 4: branched-chain-amino-acid transaminase (EC 2.6.1.42). Genes: ilvE (D1222_14530, A0A399R7J2)
  L-isoleucine + 2-oxoglutarate = (S)-3-methyl-2-oxopentanoate + L-glutamate [RHEA:24801]
  L-leucine + 2-oxoglutarate = 4-methyl-2-oxopentanoate + L-glutamate [RHEA:18321]
  L-valine + 2-oxoglutarate = 3-methyl-2-oxobutanoate + L-glutamate [RHEA:24813]
